# Candidatus Viadribacter manganicus A272

Carbohydrate-active enzymes of this genome, by CAZy family (locus or protein name [GenBank protein]).
Taxonomy ID: 1759059
Lineage: cellular organisms; Bacteria; Pseudomonadati; Pseudomonadota; Alphaproteobacteria; Hyphomonadales; Hyphomonadaceae; Candidatus Viadribacter
Glycoside Hydrolases (GH) in 16 proteins; GlycosylTransferases (GT) in 37 proteins; Polysaccharide Lyases (PL) in 1 proteins; Carbohydrate Esterases (CE) in 1 proteins; Carbohydrate-Binding Modules (CBM) in 2 proteins

GH1 (1): ATE48_08550 [ANP45964.1]
GH3 (1): ATE48_18275 [ANP47708.1]
GH5 (1): ATE48_16720 [ANP47437.1]
GH13 (1): ATE48_10945 [ANP48034.1]
GH15 (1): ATE48_01065 [ANP44610.1]
GH19 (1): ATE48_17435 [ANP47559.1]
GH23 (3): ATE48_01305 [ANP44653.1]; ATE48_18555 [ANP47754.1]; ATE48_16240 [ANP47353.1]
GH24 (1): ATE48_16800 [ANP47449.1]
GH25 (1): ATE48_02450 [ANP47913.1]
GH102 (1): ATE48_16465 [ANP47392.1]
GH103 (1): ATE48_14840 [ANP47101.1]
GH171 (1): ATE48_01635 [ANP44713.1]
GH176 (1): ATE48_07610 [ANP45797.1]
GHnc (1): ATE48_00115 [ANP44438.1]
GT2 (11): ATE48_04445 (fragment) [ANP45219.1]; ATE48_00210 [ANP44453.1]; ATE48_05815 [ANP45467.1]; ATE48_04435 (fragment) [ANP47947.1]; ATE48_07385 [ANP45754.1]; ATE48_16235 [ANP47352.1]; ATE48_18090 [ANP47675.1]; ATE48_13340 [ANP46826.1]; ATE48_18100 [ANP47677.1]; ATE48_13345 [ANP46827.1]; ATE48_08120 [ANP45888.1]
GT4 (8): ATE48_05825 [ANP45469.1]; ATE48_05840 [ANP45472.1]; ATE48_13500 [ANP46857.1]; ATE48_07605 [ANP45796.1]; ATE48_06195 [ANP47968.1]; ATE48_13245 [ANP46808.1]; ATE48_13655 [ANP48080.1]; ATE48_13315 [ANP46821.1]
GT9 (2): ATE48_06190 [ANP45536.1]; ATE48_16535 [ANP47404.1]
GT19 (1): ATE48_00705 [ANP44546.1]
GT20 (1): ATE48_01070 [ANP47893.1]
GT25 (3): ATE48_02400 [ANP44855.1]; ATE48_10950 (fragment) [ANP46396.1]; ATE48_17180 [ANP47513.1]
GT26 (1): ATE48_14865 [ANP47106.1]
GT28 (1): ATE48_15395 [ANP47203.1]
GT30 (1): ATE48_03670 [ANP45082.1]
GT51 (5): ATE48_01685 [ANP44723.1]; ATE48_06005 [ANP45503.1]; ATE48_02645 [ANP44897.1]; ATE48_01575 [ANP44701.1]; ATE48_06235 [ANP47969.1]
GT119 (2): ATE48_15875 [ANP47289.1]; ATE48_15390 [ANP47202.1]
GTnc (1): ATE48_15630 [ANP47249.1]
PL10 (1): ATE48_11735 [ANP48046.1]
CE11 (1): ATE48_15510 [ANP47226.1]
CBM50 (1): ATE48_15930 [ANP47298.1]
CBM50+CBM50 (1): ATE48_01740 [ANP44734.1]